GDP-L-fucose biosynthesis via de novo pathway in Streptomyces finlayi

Class: Nucleotide-sugar biosynthesis. Proteins placed by automatic annotation (unreviewed entries).

Sub-pathway: GDP-L-fucose from GDP-alpha-D-mannose
Step 2 of 2: GDP-L-fucose synthase (EC 1.1.1.271). Genes: fcl (F0344_06030, A0A7G7BFV8)
  GDP-beta-L-fucose + NADP(+) = GDP-4-dehydro-alpha-D-rhamnose + NADPH + H(+) [RHEA:18885]
